Purine metabolism - Waddlia chondrophila
KEGG pathway wch00230
Organism: Waddlia chondrophila (Prokaryotes > Bacteria > Chlamydiota > Waddlia)
Genes are placed on KEGG's reference pathway by orthology. The organism may not use every step.
Class: Metabolism > Nucleotide metabolism

## Guanine ribonucleotide biosynthesis, IMP => GDP,GTP (module M00050, complete in this genome)
Step 1: IMP => Xanthosine 5'-phosphate. IMP + NAD+ + H2O <=> Xanthosine 5'-phosphate + NADH + H+ (R01130, EC 1.1.1.205). Catalysed by IMP dehydrogenase: wcw_1654.
Step 2: Xanthosine 5'-phosphate => GMP. ATP + Xanthosine 5'-phosphate + Ammonia <=> AMP + Diphosphate + GMP (R01230, EC 6.3.5.2). Catalysed by GMP synthase (glutamine-hydrolysing): guaA (wcw_1658). Alternatively: ATP + Xanthosine 5'-phosphate + L-Glutamine + H2O <=> AMP + Diphosphate + GMP + L-Glutamate (R01231, EC 6.3.5.2). Catalysed by GMP synthase (glutamine-hydrolysing): guaA.
Step 3: GMP <=> GDP. ATP + GMP <=> ADP + GDP (R00332, EC 2.7.4.8). Catalysed by guanylate kinase: gmk (wcw_0706).
Step 4: GDP <=> GTP. ATP + GDP <=> ADP + GTP (R00330, EC 2.7.4.6). Catalysed by nucleoside-diphosphate kinase: ndk1 (wcw_1543), ndk2 (wcw_1545).

## Adenine ribonucleotide biosynthesis, IMP => ADP,ATP (module M00049, complete in this genome)
Step 1: IMP => N6-(1,2-Dicarboxyethyl)-AMP. GTP + IMP + L-Aspartate <=> GDP + Orthophosphate + N6-(1,2-Dicarboxyethyl)-AMP (R01135, EC 6.3.4.4). Catalysed by adenylosuccinate synthase: purA (wcw_0315).
Step 2: N6-(1,2-Dicarboxyethyl)-AMP => AMP. N6-(1,2-Dicarboxyethyl)-AMP <=> Fumarate + AMP (R01083, EC 4.3.2.2). Catalysed by adenylosuccinate lyase: purB (wcw_0022).
Step 3: AMP <=> ADP. ATP + AMP <=> 2 ADP (R00127, EC 2.7.4.3). Catalysed by adenylate kinase: adk (wcw_1250).
Step 4: ADP <=> ATP. ATP + NDP <=> ADP + Nucleoside triphosphate (R00331, EC 2.7.4.6). Catalysed by nucleoside-diphosphate kinase: ndk1, ndk2.

## Deoxyribonucleotide biosynthesis, ADP/GDP/CDP/UDP => dATP/dGTP/dCTP/dUTP (module M00053, complete in this genome)
Step 1: ADP => dADP. dADP + Thioredoxin disulfide + H2O <=> Thioredoxin + ADP (R02017, EC 1.17.4.1). Catalysed by ribonucleoside-diphosphate reductase alpha chain: nrdA (wcw_1591); ribonucleoside-diphosphate reductase beta chain: nrdB (wcw_1592).
Step 2: dADP <=> dATP. ATP + dADP <=> ADP + dATP (R01137, EC 2.7.4.6). Catalysed by nucleoside-diphosphate kinase: ndk1, ndk2.
Step 3: New starting compound: GDP => dGDP. dGDP + Thioredoxin disulfide + H2O <=> GDP + Thioredoxin (R02019, EC 1.17.4.1). Catalysed by ribonucleoside-diphosphate reductase alpha chain: nrdA; ribonucleoside-diphosphate reductase beta chain: nrdB.
Step 4: dGDP <=> dGTP. ATP + dGDP <=> ADP + dGTP (R01857, EC 2.7.4.6). Catalysed by nucleoside-diphosphate kinase: ndk1, ndk2.
Step 5: New starting compound: CDP => dCDP. dCDP + Thioredoxin disulfide + H2O <=> Thioredoxin + CDP (R02024, EC 1.17.4.1). Catalysed by ribonucleoside-diphosphate reductase alpha chain: nrdA; ribonucleoside-diphosphate reductase beta chain: nrdB.
Step 6: dCDP => dCTP. ATP + dCDP <=> ADP + dCTP (R02326, EC 2.7.4.6). Catalysed by nucleoside-diphosphate kinase: ndk1, ndk2.
Step 7: New starting compound: UDP => dUDP. dUDP + Thioredoxin disulfide + H2O <=> Thioredoxin + UDP (R02018, EC 1.17.4.1). Catalysed by ribonucleoside-diphosphate reductase alpha chain: nrdA; ribonucleoside-diphosphate reductase beta chain: nrdB.
Step 8: dUDP => dUTP. ATP + dUDP <=> ADP + dUTP (R02331, EC 2.7.4.6). Catalysed by nucleoside-diphosphate kinase: ndk1, ndk2.

## Further reactions
  1-(5'-Phosphoribosyl)-5-amino-4-(N-succinocarboxamide)-imidazole <=> 1-(5'-Phosphoribosyl)-5-amino-4-imidazolecarboxamide. 1-(5'-Phosphoribosyl)-5-amino-4-(N-succinocarboxamide)-imidazole <=> Fumarate + 1-(5'-Phosphoribosyl)-5-amino-4-imidazolecarboxamide (R04559, EC 4.3.2.2). Catalysed by adenylosuccinate lyase: purB.
  1-(5'-Phosphoribosyl)-5-amino-4-imidazolecarboxamide => 1-(5'-Phosphoribosyl)-5-formamido-4-imidazolecarboxamide. 10-Formyltetrahydrofolate + 1-(5'-Phosphoribosyl)-5-amino-4-imidazolecarboxamide <=> Tetrahydrofolate + 1-(5'-Phosphoribosyl)-5-formamido-4-imidazolecarboxamide (R04560, EC 2.1.2.3). Catalysed by phosphoribosylaminoimidazolecarboxamide formyltransferase / IMP cyclohydrolase: purH (wcw_1655).
  1-(5'-Phosphoribosyl)-5-formamido-4-imidazolecarboxamide <=> IMP. IMP + H2O <=> 1-(5'-Phosphoribosyl)-5-formamido-4-imidazolecarboxamide (R01127, EC 3.5.4.10). Catalysed by phosphoribosylaminoimidazolecarboxamide formyltransferase / IMP cyclohydrolase: purH.
  IMP => Inosine. IMP + H2O <=> Inosine + Orthophosphate (R01126, EC 3.1.3.5). Catalysed by 5'/3'-nucleotidase: surE (wcw_0879).
  AMP => Adenosine. AMP + H2O <=> Adenosine + Orthophosphate (R00183, EC 3.1.3.5). Catalysed by 5'/3'-nucleotidase: surE.
  GMP => Guanosine. GMP + H2O <=> Guanosine + Orthophosphate (R01227, EC 3.1.3.5). Catalysed by 5'/3'-nucleotidase: surE.
  D-Ribose 5-phosphate => 5-Phospho-alpha-D-ribose 1-diphosphate. ATP + D-Ribose 5-phosphate <=> AMP + 5-Phospho-alpha-D-ribose 1-diphosphate (R01049, EC 2.7.6.1). Catalysed by ribose-phosphate pyrophosphokinase: prsA (wcw_0814).
  AMP => Adenine. AMP + H2O <=> Adenine + D-Ribose 5-phosphate (R00182, EC 3.2.2.4). Catalysed by AMP nucleosidase: amn (wcw_0231).
  Adenine => Hypoxanthine. Adenine + H2O <=> Hypoxanthine + Ammonia (R01244, EC 3.5.4.2). Catalysed by adenine deaminase: adeC (wcw_0517).
  dAMP <=> dADP. ATP + dAMP <=> ADP + dADP (R01547, EC 2.7.4.3). Catalysed by adenylate kinase: adk.
  dAMP <=> Deoxyadenosine. dAMP + H2O <=> Deoxyadenosine + Orthophosphate (R02088, EC 3.1.3.5). Catalysed by 5'/3'-nucleotidase: surE.
  Xanthosine 5'-phosphate => Xanthosine. Xanthosine 5'-phosphate + H2O <=> Xanthosine + Orthophosphate (R02719, EC 3.1.3.5). Catalysed by 5'/3'-nucleotidase: surE.
  P1,P4-Bis(5'-adenosyl)tetraphosphate => ATP. P1,P4-Bis(5'-adenosyl)tetraphosphate + H2O <=> ATP + AMP (R00184, EC 3.6.1.17). Catalysed by bis(5'-nucleosidyl)-tetraphosphatase: wcw_1373.
  GMP => IMP. IMP + Ammonia + NADP+ <=> GMP + NADPH + H+ (R01134, EC 1.7.1.7). Catalysed by GMP reductase: guaC (wcw_0845).
  dGTP => dGMP. dGTP + H2O <=> dGMP + Diphosphate (R01855, EC 3.6.1.-). Catalysed by XTP/dITP diphosphohydrolase: hamA (wcw_0081).
  dGMP <=> Deoxyguanosine. dGMP + H2O <=> Deoxyguanosine + Orthophosphate (R01968, EC 3.1.3.5). Catalysed by 5'/3'-nucleotidase: surE.
  dGMP <=> dGDP. ATP + dGMP <=> ADP + dGDP (R02090, EC 2.7.4.8). Catalysed by guanylate kinase: gmk.
  N6-Succino-2-amino-2'-deoxyadenylate => dZMP. N6-Succino-2-amino-2'-deoxyadenylate <=> dZMP + Fumarate (R12851, EC 4.3.2.2). Catalysed by adenylosuccinate lyase: purB.
  dZMP => dZDP. dZMP + ATP <=> dZDP + ADP (R12852, EC 2.7.4.8). Catalysed by guanylate kinase: gmk.
  dZDP => dZTP. dZDP + ATP <=> dZTP + ADP (R12853, EC 2.7.4.6). Catalysed by nucleoside-diphosphate kinase: ndk1, ndk2.
  dGTP => Deoxyguanosine. dGTP + H2O <=> Deoxyguanosine + Triphosphate (R01856, EC 3.1.5.1). Catalysed by dGTPase: wcw_1439.
  GTP => P1,P4-Bis(5'-guanosyl) tetraphosphate. P1,P4-Bis(5'-guanosyl) tetraphosphate + H2O <=> GTP + GMP (R01232, EC 3.6.1.17). Catalysed by bis(5'-nucleosidyl)-tetraphosphatase: wcw_1373.
  IDP <=> ITP. ATP + IDP <=> ADP + ITP (R00722, EC 2.7.4.6). Catalysed by nucleoside-diphosphate kinase: ndk1, ndk2.
  ITP => IMP. ITP + H2O <=> IMP + Diphosphate (R00720, EC 3.6.1.66). Catalysed by XTP/dITP diphosphohydrolase: hamA.
  P1,P4-Bis(5'-xanthosyl) tetraphosphate => XTP. P1,P4-Bis(5'-xanthosyl) tetraphosphate + H2O <=> XTP + Xanthosine 5'-phosphate (R02805, EC 3.6.1.17). Catalysed by bis(5'-nucleosidyl)-tetraphosphatase: wcw_1373.
  XTP => Xanthosine 5'-phosphate. XTP + H2O <=> Xanthosine 5'-phosphate + Diphosphate (R02720, EC 3.6.1.66). Catalysed by XTP/dITP diphosphohydrolase: hamA.
  dIDP <=> dITP. ATP + dIDP <=> ADP + dITP (R03530, EC 2.7.4.6). Catalysed by nucleoside-diphosphate kinase: ndk1, ndk2.
  dITP => 2'-Deoxyinosine 5'-phosphate. dITP + H2O <=> 2'-Deoxyinosine 5'-phosphate + Diphosphate (R03531, EC 3.6.1.66). Catalysed by XTP/dITP diphosphohydrolase: hamA.
  3'-AMP => Adenosine. 3'-AMP + H2O <=> Adenosine + Orthophosphate (R01562, EC 3.1.3.6). Catalysed by 5'/3'-nucleotidase: surE.
  Guanosine 3'-phosphate => Guanosine. Guanosine 3'-phosphate + H2O <=> Guanosine + Orthophosphate (R02148, EC 3.1.3.6). Catalysed by 5'/3'-nucleotidase: surE.

## Compounds on the reference map, across all species
ATP; ADP; CO2; Ammonia; AMP; GDP; Glycine; DNA; GTP; RNA; Glyoxylate; 3'-Phosphoadenylyl sulfate; Adenosine 3',5'-bisphosphate; Sulfate; L-Glutamine; ITP; Urea; IDP; D-Ribose 5-phosphate; 5-Phospho-alpha-D-ribose 1-diphosphate; IMP; dATP; GMP; Adenine; Carbamoyl phosphate; dADP; Oxalate; Adenosine; Adenylyl sulfate; Guanine; Hypoxanthine; dGTP; HCO3-; Inosine; ADP-ribose; Deoxyguanosine; dAMP; dGDP; dGMP; Urate; Xanthine; Guanosine; Allantoate; Deoxyadenosine; 3',5'-Cyclic AMP; (S)-Ureidoglycolate; alpha-D-Ribose 1-phosphate; Xanthosine 5'-phosphate; XTP; Oxalureate; 3',5'-Cyclic GMP; Guanosine 3',5'-bis(diphosphate); P1,P4-Bis(5'-adenosyl)tetraphosphate; P1,P4-Bis(5'-guanosyl) tetraphosphate; dIDP; dITP; 3'-AMP; Oxamate; Xanthosine; (S)-Ureidoglycine; (R)(-)-Allantoin; (S)-Allantoin; 2',3'-Cyclic AMP; N-Formiminoglycine; 5-Phosphoribosylamine; Aminoimidazole ribotide; Adenosine tetraphosphate; Inosine 5'-tetraphosphate; N6-(1,2-Dicarboxyethyl)-AMP; 5'-Phosphoribosylglycinamide; 5-Amino-4-imidazolecarboxyamide; 5'-Phosphoribosyl-N-formylglycinamide; P1,P4-Bis(5'-xanthosyl) tetraphosphate; Guanosine 3'-diphosphate 5'-triphosphate; 2-(Formamido)-N1-(5'-phosphoribosyl)acetamidine; 1-(5'-Phosphoribosyl)-5-amino-4-imidazolecarboxamide; 1-(5'-Phosphoribosyl)-5-formamido-4-imidazolecarboxamide; 1-(5-Phospho-D-ribosyl)-5-amino-4-imidazolecarboxylate; 1-(5'-Phosphoribosyl)-5-amino-4-(N-succinocarboxamide)-imidazole; 5-Aminoimidazole; Deoxyinosine; Urate-3-ribonucleoside; 5-Ureido-4-imidazole carboxylate; 5-Amino-4-imidazole carboxylate; Acetyl adenylate; Guanosine 3'-phosphate; 2',3'-Cyclic GMP; Imidazolone; 2'-Deoxyinosine 5'-phosphate; P1,P3-Bis(5'-adenosyl) triphosphate; 5'-Benzoylphosphoadenosine; 5'-Butyrylphosphoinosine; 5-Hydroxyisourate; 5-Hydroxy-2-oxo-4-ureido-2,5-dihydro-1H-imidazole-5-carboxylate; 5-Carboxyamino-1-(5-phospho-D-ribosyl)imidazole; N6-Succino-2-amino-2'-deoxyadenylate; dZMP; dZDP; dZTP; 8-Hydroxyadenine; 2,8-Dihydroxyadenine

## Modules complete in this genome
  Adenine ribonucleotide biosynthesis, IMP => ADP,ATP (M00049)
  Guanine ribonucleotide biosynthesis, IMP => GDP,GTP (M00050)
  Deoxyribonucleotide biosynthesis, ADP/GDP/CDP/UDP => dATP/dGTP/dCTP/dUTP (M00053)
  PRPP biosynthesis, ribose-5P => PRPP (M00005)

## Related pathways
  Pentose phosphate pathway; Arginine biosynthesis; Alanine, aspartate and glutamate metabolism; Glycine, serine and threonine metabolism; Histidine metabolism; Glyoxylate and dicarboxylate metabolism; Thiamine metabolism; Riboflavin metabolism; Folate biosynthesis
